Protein modification > phosphorylation > TKL protein kinase superfamily > protein kinase (LRR-VII)
Erigeron canadensis, MapMan bin assignment (PLAZA 5.0)

Identifier: 18.4.1.7
Parent bin: Protein modification > phosphorylation > TKL protein kinase superfamily

Genes assigned to this bin (9):
ECA232G4021 ECA232G4129 ECA233G0194 ECA234G2324 ECA234G2365 ECA238G0840 ECA238G1678 ECA240G3896 ECA248G1971
